Receptor: F3
Organism: Ovis aries

Ligands in cell-cell communication lists:
1. ENSOARG00020006189: listed by ConnectomeDB2025; inferred from the human pair; PMID 9925787
2. PLG (Plasminogen): listed by ConnectomeDB2025; inferred from the human pair; PMID 9490681